Threonine and Lysine Metabolism in Ehrlichia canis str Jake
Subsystem of EMBL GEMs Ehrlichia canis str Jake, a genome-scale metabolic model of Ehrlichia canis str Jake. It holds 10 reactions and 9 genes.
The model file names no subsystems; reactions are grouped by the subsystem or pathway that their identifiers have in BiGG, VMH, KEGG or MetaCyc, so a group may be only a fragment of its pathway.

1. Aspartate-semialdehyde dehydrogenase (ASAD), EC 1.2.1.11
   L-Aspartate 4-semialdehyde + Nicotinamide adenine dinucleotide phosphate + Phosphate <-> 4-Phospho-L-aspartate + H+ + Nicotinamide adenine dinucleotide phosphate - reduced  (cytosol)
   Genes: WP_011305048.1

2. Aspartate kinase (ASPK), EC 2.7.2.4
   L-Aspartate + ATP <-> 4-Phospho-L-aspartate + ADP  (cytosol)
   Genes: WP_011304916.1

3. L-allo-threonine dehydrogenase (ATHRDHr), EC 1.1.1.381
   L-Allo-threonine + Nicotinamide adenine dinucleotide phosphate <-> L-2-Amino-3-oxobutanoate + H+ + Nicotinamide adenine dinucleotide phosphate - reduced  (cytosol)

4. Dihydrodipicolinate synthase (DHDPS)
   L-Aspartate 4-semialdehyde + Pyruvate -> 2,3-Dihydrodipicolinate + H+ + 2 H2O  (cytosol)
   Genes: WP_011304382.1

5. Dihydrodipicolinate reductase (NADPH) (DHDPRy), EC 1.3.1.26
   2,3-Dihydrodipicolinate + H+ + Nicotinamide adenine dinucleotide phosphate - reduced -> Nicotinamide adenine dinucleotide phosphate + 2,3,4,5-Tetrahydrodipicolinate  (cytosol)
   Genes: WP_011304691.1

6. Tetrahydrodipicolinate succinylase (THDPS), EC 2.3.1.117
   H2O + Succinyl-CoA + 2,3,4,5-Tetrahydrodipicolinate -> Coenzyme A + N-Succinyl-2-L-amino-6-oxoheptanedioate  (cytosol)
   Genes: WP_011304160.1

7. Succinyldiaminopimelate transaminase (SDPTA), EC 2.6.1.17
   2-Oxoglutarate + N-Succinyl-LL-2,6-diaminoheptanedioate <-> L-Glutamate + N-Succinyl-2-L-amino-6-oxoheptanedioate  (cytosol)
   Genes: WP_011304341.1

8. Succinyl-diaminopimelate desuccinylase (SDPDS), EC 3.5.1.18
   H2O + N-Succinyl-LL-2,6-diaminoheptanedioate -> LL-2,6-Diaminoheptanedioate + Succinate  (cytosol)
   Genes: WP_044261945.1

9. Diaminopimelate epimerase (DAPE), EC 5.1.1.7
   LL-2,6-Diaminoheptanedioate <-> Meso-2,6-Diaminoheptanedioate  (cytosol)
   Genes: WP_011304155.1

10. Diaminopimelate decarboxylase (DAPDC), EC 4.1.1.20
   Meso-2,6-Diaminoheptanedioate + H+ -> CO2 + L-Lysine  (cytosol)
   Genes: WP_011304655.1